A KEGG organism pathway
Organism: Methanobacterium aridiramus (Prokaryotes > Archaea > Methanobacteriota > Methanobacterium)
Genes are placed on KEGG's reference pathway by orthology. The organism may not use every step.
Only part of this genome's gene assignments is listed here.

Reaction sequence 1 (genes listed for only part of it)
1. D-Fructose 6-phosphate <=> D-arabino-Hex-3-ulose 6-phosphate. D-arabino-Hex-3-ulose 6-phosphate <=> D-Fructose 6-phosphate (R05339, EC 5.3.1.27). Catalysed by 6-phospho-3-hexuloisomerase: hxlB (FGU46_04480), hxlB (FGU46_08025).
2. D-arabino-Hex-3-ulose 6-phosphate <=> D-Ribulose 5-phosphate. Reaction R05338.
3. D-Ribulose 5-phosphate <=> D-Ribose 5-phosphate. D-Ribose 5-phosphate <=> D-Ribulose 5-phosphate (R01056, EC 5.3.1.6). Catalysed by ribose 5-phosphate isomerase A: rpiA (FGU46_09900).

Further reactions
* alpha-D-Ribose 1-phosphate <=> D-Ribose 5-phosphate (R01057, EC 5.4.2.2). Catalysed by phosphomannomutase / phosphoglucomutase: glmM (FGU46_04275).
* 2-Deoxy-D-ribose 5-phosphate <=> D-Glyceraldehyde 3-phosphate. 2-Deoxy-D-ribose 5-phosphate <=> D-Glyceraldehyde 3-phosphate + Acetaldehyde (R01066, EC 4.1.2.4). Catalysed by deoxyribose-phosphate aldolase: deoC (FGU46_01535).

Name of this pathway: Pentose phosphate pathway - Methanobacterium aridiramus
KEGG pathway mrid00030
Class: Metabolism > Carbohydrate metabolism

The pentose phosphate pathway is a process of glucose turnover that produces NADPH as reducing equivalents and pentoses as essential parts of nucleotides. There are two different phases in the pathway. One is irreversible oxidative phase in which glucose-6P is converted to ribulose-5P by oxidative decarboxylation, and NADPH is generated. The other is reversible non-oxidative phase in which phosphorylated sugars are interconverted to generate xylulose-5P, ribulose-5P, and ribose-5P. Phosphoribosyl pyrophosphate (PRPP) formed from ribose-5P is an activated compound used in the biosynthesis of histidine and purine/pyrimidine nucleotides. This pathway map also shows the Entner-Doudoroff pathway where 6-P-gluconate is dehydrated and then cleaved into pyruvate and glyceraldehyde-3P.

Modules complete in this genome
* Pentose phosphate pathway, archaea, fructose-6P => ribose-5P (M00580)
